# Histidine metabolism - Salinispira pacifica
KEGG pathway slr00340
Organism: Salinispira pacifica (Prokaryotes > Bacteria > Spirochaetota > Salinispira)
The steps and any description are KEGG's general ones. This genome's genes are matched to them by orthology.
Class: Metabolism > Amino acid metabolism

[Histidine biosynthesis, PRPP => histidine (module M00026, complete in this genome)]
(1) 5-Phospho-alpha-D-ribose 1-diphosphate <=> 1-(5-Phospho-D-ribosyl)-ATP. 1-(5-Phospho-D-ribosyl)-ATP + Diphosphate <=> ATP + 5-Phospho-alpha-D-ribose 1-diphosphate (R01071, EC 2.4.2.17). Catalysed by ATP phosphoribosyltransferase: L21SP2_1041; ATP phosphoribosyltransferase regulatory subunit: L21SP2_1042.
(2) 1-(5-Phospho-D-ribosyl)-ATP => Phosphoribosyl-AMP. 1-(5-Phospho-D-ribosyl)-ATP + H2O <=> Phosphoribosyl-AMP + Diphosphate (R04035, EC 3.6.1.31). Catalysed by phosphoribosyl-AMP cyclohydrolase / phosphoribosyl-ATP pyrophosphohydrolase: L21SP2_0080.
(3) Phosphoribosyl-AMP => 5-(5-Phospho-D-ribosylaminoformimino)-1-(5-phosphoribosyl)-imidazole-4-carboxamide. Phosphoribosyl-AMP + H2O <=> 5-(5-Phospho-D-ribosylaminoformimino)-1-(5-phosphoribosyl)-imidazole-4-carboxamide (R04037, EC 3.5.4.19). Catalysed by phosphoribosyl-AMP cyclohydrolase / phosphoribosyl-ATP pyrophosphohydrolase: L21SP2_0080.
(4) 5-(5-Phospho-D-ribosylaminoformimino)-1-(5-phosphoribosyl)-imidazole-4-carboxamide <=> N-(5'-Phospho-D-1'-ribulosylformimino)-5-amino-1-(5''-phospho-D-ribosyl)-4-imidazolecarboxamide (R04640, EC 5.3.1.16). Catalysed by phosphoribosylformimino-5-aminoimidazole carboxamide ribotide isomerase: L21SP2_0079.
(5) N-(5'-Phospho-D-1'-ribulosylformimino)-5-amino-1-(5''-phospho-D-ribosyl)-4-imidazolecarboxamide => D-erythro-1-(Imidazol-4-yl)glycerol 3-phosphate. N-(5'-Phospho-D-1'-ribulosylformimino)-5-amino-1-(5''-phospho-D-ribosyl)-4-imidazolecarboxamide + L-Glutamine <=> D-erythro-1-(Imidazol-4-yl)glycerol 3-phosphate + 1-(5'-Phosphoribosyl)-5-amino-4-imidazolecarboxamide + L-Glutamate (R04558, EC 4.3.2.10). Catalysed by imidazole glycerol-phosphate synthase subunit HisF: L21SP2_0804; imidazole glycerol-phosphate synthase subunit HisH: L21SP2_0803.
(6) D-erythro-1-(Imidazol-4-yl)glycerol 3-phosphate => 3-(Imidazol-4-yl)-2-oxopropyl phosphate. D-erythro-1-(Imidazol-4-yl)glycerol 3-phosphate <=> 3-(Imidazol-4-yl)-2-oxopropyl phosphate + H2O (R03457, EC 4.2.1.19). Catalysed by imidazoleglycerol-phosphate dehydratase: L21SP2_1040.
(7) 3-(Imidazol-4-yl)-2-oxopropyl phosphate <=> L-Histidinol phosphate. L-Histidinol phosphate + 2-Oxoglutarate <=> 3-(Imidazol-4-yl)-2-oxopropyl phosphate + L-Glutamate (R03243, EC 2.6.1.9). Catalysed by histidinol-phosphate aminotransferase: L21SP2_1706.
(8) L-Histidinol phosphate => L-Histidinol. L-Histidinol phosphate + H2O <=> L-Histidinol + Orthophosphate (R03013, EC 3.1.3.15). Catalysed by histidinol-phosphatase: L21SP2_1835.
(9) L-Histidinol => L-Histidinal. L-Histidinol + NAD+ <=> L-Histidinal + NADH + H+ (R03012, EC 1.1.1.23). Catalysed by histidinol dehydrogenase: L21SP2_1614.
(10) L-Histidinal => L-Histidine. L-Histidinal + H2O + NAD+ <=> L-Histidine + NADH + H+ (R01163, EC 1.1.1.23). Catalysed by histidinol dehydrogenase: L21SP2_1614.

[Further reactions]
- L-Histidine => Urocanate. L-Histidine <=> Urocanate + Ammonia (R01168, EC 4.3.1.3). Catalysed by histidine ammonia-lyase: L21SP2_3415, L21SP2_2775.
- Imidazole-4-acetaldehyde => Imidazole-4-acetate. Imidazole-4-acetaldehyde + NAD+ + H2O <=> Imidazole-4-acetate + NADH + H+ (R04065, EC 1.2.1.3). Catalysed by aldehyde dehydrogenase (NAD+): L21SP2_3032.

[Modules complete in this genome]
- Histidine biosynthesis, PRPP => histidine (M00026)
